A KEGG organism pathway
Organism: Flammeovirga kamogawensis (Prokaryotes > Bacteria > Bacteroidota > Flammeovirga)
Projected from a reference pathway through KEGG orthologs, so not all of it need apply to this organism.

Reaction sequence 1
1. L-Glutamate => L-Glutamyl-tRNA(Glu). tRNA(Glu) + L-Glutamate + ATP <=> L-Glutamyl-tRNA(Glu) + Diphosphate + AMP (R05578, EC 6.1.1.17). Catalysed by glutamyl-tRNA synthetase: KM029_06190.
2. L-Glutamyl-tRNA(Glu) => (S)-4-Amino-5-oxopentanoate. L-Glutamyl-tRNA(Glu) + NADPH + H+ <=> (S)-4-Amino-5-oxopentanoate + tRNA(Glu) + NADP+ (R04109, EC 1.2.1.70). Catalysed by glutamyl-tRNA reductase: hemA (KM029_16880), hemA (KM029_25560).
3. (S)-4-Amino-5-oxopentanoate => 5-Aminolevulinate. 5-Aminolevulinate <=> (S)-4-Amino-5-oxopentanoate (R02272, EC 5.4.3.8). Catalysed by glutamate-1-semialdehyde 2,1-aminomutase: hemL (KM029_01610).
4. 5-Aminolevulinate => Porphobilinogen. 2 5-Aminolevulinate <=> Porphobilinogen + 2 H2O (R00036, EC 4.2.1.24). Catalysed by porphobilinogen synthase: hemB (KM029_06035).
5. Porphobilinogen => Hydroxymethylbilane. 4 Porphobilinogen + H2O <=> Hydroxymethylbilane + 4 Ammonia (R00084, EC 2.5.1.61). Catalysed by hydroxymethylbilane synthase: hemC (KM029_11570).
6. Hydroxymethylbilane => Uroporphyrinogen III. Hydroxymethylbilane <=> Uroporphyrinogen III + H2O (R03165, EC 4.2.1.75). Catalysed by uroporphyrinogen-III synthase: KM029_12065.
7. Uroporphyrinogen III => Coproporphyrinogen III. Uroporphyrinogen III <=> Coproporphyrinogen III + 4 CO2 (R03197, EC 4.1.1.37). Catalysed by uroporphyrinogen decarboxylase: hemE (KM029_02195).
8. Coproporphyrinogen III => Protoporphyrinogen IX. Coproporphyrinogen III + Oxygen <=> Protoporphyrinogen IX + 2 CO2 + 2 H2O (R03220, EC 1.3.3.3). Catalysed by coproporphyrinogen III oxidase: hemF (KM029_18165). Alternatively: Coproporphyrinogen III + 2 S-Adenosyl-L-methionine <=> Protoporphyrinogen IX + 2 CO2 + 2 L-Methionine + 2 5'-Deoxyadenosine (R06895, EC 1.3.98.3). Catalysed by oxygen-independent coproporphyrinogen III oxidase: hemN (KM029_08695).
9. Protoporphyrinogen IX => Protoporphyrin. Protoporphyrinogen IX + 3 Oxygen <=> Protoporphyrin + 3 Hydrogen peroxide (R03222, EC 1.3.3.4). Catalysed by protoporphyrinogen/coproporphyrinogen III oxidase: hemG (KM029_03290).
10. Protoporphyrin => Heme. Protoporphyrin + Fe2+ <=> Heme + 2 H+ (R00310, EC 4.98.1.1). Catalysed by protoporphyrin/coproporphyrin ferrochelatase: hemH (KM029_04675).

Reaction sequence 2
1. Cob(II)yrinate a,c diamide => Adenosyl cobyrinate a,c diamide. 2 ATP + 2 Cob(II)yrinate a,c diamide + [Reduced NADPH---hemoprotein reductase] <=> 2 Triphosphate + 2 Adenosyl cobyrinate a,c diamide + [Oxidized NADPH---hemoprotein reductase] (R12184, EC 2.5.1.17). Catalysed by cob(I)alamin adenosyltransferase: KM029_08720, KM029_12310, KM029_20965.
2. Adenosyl cobyrinate a,c diamide => Adenosyl cobyrinate hexaamide. Adenosyl cobyrinate a,c diamide + 4 L-Glutamine + 4 ATP + 4 H2O <=> Adenosyl cobyrinate hexaamide + 4 L-Glutamate + 4 Orthophosphate + 4 ADP (R05225, EC 6.3.5.10). Catalysed by adenosylcobyric acid synthase: KM029_20880.
3. Adenosyl cobyrinate hexaamide => Adenosyl cobinamide. ATP + Adenosyl cobyrinate hexaamide + (R)-1-Aminopropan-2-ol <=> ADP + Orthophosphate + Adenosyl cobinamide (R07302, EC 6.3.1.10). Catalysed by adenosylcobinamide-phosphate synthase: cbiB (KM029_20890).
4. Adenosyl cobinamide => Adenosyl cobinamide phosphate. Adenosyl cobinamide + ATP <=> Adenosyl cobinamide phosphate + ADP (R05221, EC 2.7.1.156). Catalysed by adenosylcobinamide kinase / adenosylcobinamide-phosphate guanylyltransferase: KM029_20955. Alternatively: Adenosyl cobinamide + GTP <=> Adenosyl cobinamide phosphate + GDP (R06558, EC 2.7.1.156). Catalysed by adenosylcobinamide kinase / adenosylcobinamide-phosphate guanylyltransferase: KM029_20955.
- Alternative to steps 3-4: Adenosyl cobyrinate hexaamide => Adenosyl cobinamide phosphate. Adenosyl cobyrinate hexaamide + D-1-Aminopropan-2-ol O-phosphate + ATP <=> Adenosyl cobinamide phosphate + ADP + Orthophosphate (R06529, EC 6.3.1.10). Catalysed by adenosylcobinamide-phosphate synthase: cbiB.
5. Adenosyl cobinamide phosphate => Adenosine-GDP-cobinamide. Adenosyl cobinamide phosphate + GTP <=> Adenosine-GDP-cobinamide + Diphosphate (R05222, EC 2.7.7.62). Catalysed by adenosylcobinamide kinase / adenosylcobinamide-phosphate guanylyltransferase: KM029_20955.
6. New starting compound: Dimethylbenzimidazole => N1-(5-Phospho-alpha-D-ribosyl)-5,6-dimethylbenzimidazole. Nicotinate D-ribonucleotide + Dimethylbenzimidazole <=> Nicotinate + N1-(5-Phospho-alpha-D-ribosyl)-5,6-dimethylbenzimidazole + H+ (R04148, EC 2.4.2.21). Catalysed by nicotinate-nucleotide--dimethylbenzimidazole phosphoribosyltransferase: cobT (KM029_12800).
7. N1-(5-Phospho-alpha-D-ribosyl)-5,6-dimethylbenzimidazole => alpha-Ribazole. N1-(5-Phospho-alpha-D-ribosyl)-5,6-dimethylbenzimidazole + H2O <=> alpha-Ribazole + Orthophosphate (R04594, EC 3.1.3.73). Catalysed by alpha-ribazole phosphatase: KM029_11275, cobC (KM029_12790).
8. Adenosine-GDP-cobinamide + alpha-Ribazole => Cobamide coenzyme. Cobamide coenzyme + GMP <=> Adenosine-GDP-cobinamide + alpha-Ribazole (R05223, EC 2.7.8.26). Catalysed by adenosylcobinamide-GDP ribazoletransferase: KM029_12795.

Reaction sequence 3 (genes listed for only part of it)
1. L-Glutamyl-tRNA(Glu) => (S)-4-Amino-5-oxopentanoate. Reaction R04109 (hemA), as in step 2 of reaction sequence 1.
2. (S)-4-Amino-5-oxopentanoate => 5-Aminolevulinate. Reaction R02272 (hemL), as in step 3 of reaction sequence 1.
3. 5-Aminolevulinate => Porphobilinogen. Reaction R00036 (hemB), as in step 4 of reaction sequence 1.
4. Porphobilinogen => Hydroxymethylbilane. Reaction R00084 (hemC), as in step 5 of reaction sequence 1.
5. Hydroxymethylbilane => Uroporphyrinogen III. Reaction R03165 (KM029_12065), as in step 6 of reaction sequence 1.
6. Uroporphyrinogen III => Coproporphyrinogen III. Reaction R03197 (hemE), as in step 7 of reaction sequence 1.
7. Coproporphyrinogen III => Coproporphyrin III. Coproporphyrinogen III + 3 Oxygen <=> Coproporphyrin III + 3 Hydrogen peroxide (R04178, EC 1.3.3.15). Catalysed by protoporphyrinogen/coproporphyrinogen III oxidase: hemG.
8. Coproporphyrin III => Fe-coproporphyrin III. Fe-coproporphyrin III + 2 H+ <=> Coproporphyrin III + Fe2+ (R11329, EC 4.99.1.9). Catalysed by protoporphyrin/coproporphyrin ferrochelatase: hemH.
9. Fe-coproporphyrin III => Heme. Reaction R11522. No gene is listed for this step.

Reaction sequence 4 (genes listed for only part of it)
1. L-Glutamyl-tRNA(Glu) => (S)-4-Amino-5-oxopentanoate. Reaction R04109 (hemA), as in step 2 of reaction sequence 1.
2. (S)-4-Amino-5-oxopentanoate => 5-Aminolevulinate. Reaction R02272 (hemL), as in step 3 of reaction sequence 1.
3. 5-Aminolevulinate => Porphobilinogen. Reaction R00036 (hemB), as in step 4 of reaction sequence 1.
4. Porphobilinogen => Hydroxymethylbilane. Reaction R00084 (hemC), as in step 5 of reaction sequence 1.
5. Hydroxymethylbilane => Uroporphyrinogen III. Reaction R03165 (KM029_12065), as in step 6 of reaction sequence 1.
6. Uroporphyrinogen III => Precorrin 2. 2 S-Adenosyl-L-methionine + Uroporphyrinogen III <=> 2 S-Adenosyl-L-homocysteine + Precorrin 2 (R03194, EC 2.1.1.107). Catalysed by uroporphyrin-III C-methyltransferase: cobA (KM029_00190), cobA (KM029_06515).
7. Precorrin 2 => Sirohydrochlorin. Precorrin 2 + NAD+ <=> Sirohydrochlorin + NADH + H+ (R03947, EC 1.3.1.76). Catalysed by precorrin-2 dehydrogenase: KM029_06510.
8. Sirohydrochlorin => Siroheme. Reaction R02864. No gene is listed for this step.

Further reactions
- Sirohydrochlorin => Cobalt-sirohydrochlorin. Sirohydrochlorin + Cobalt ion <=> Cobalt-sirohydrochlorin + 2 H+ (R05807, EC 4.99.1.3). Catalysed by sirohydrochlorin cobaltochelatase: KM029_20910.
- Cobalt-sirohydrochlorin => Cobalt-factor III. Cobalt-sirohydrochlorin + S-Adenosyl-L-methionine <=> Cobalt-factor III + S-Adenosyl-L-homocysteine (R05808, EC 2.1.1.151). Catalysed by precorrin-2/cobalt-factor-2 C20-methyltransferase: cobI (KM029_20915).
- Cobalt-precorrin 5B => Cobalt-precorrin 6. Cobalt-precorrin 5B + S-Adenosyl-L-methionine <=> Cobalt-precorrin 6 + S-Adenosyl-L-homocysteine (R07773, EC 2.1.1.195). Catalysed by cobalt-precorrin-5B (C1)-methyltransferase: cbiD (KM029_20940).
- Cobalt-dihydro-precorrin 6 => Cobalt-precorrin 7. Cobalt-dihydro-precorrin 6 + S-Adenosyl-L-methionine <=> Cobalt-precorrin 7 + S-Adenosyl-L-homocysteine + CO2 (R07774, EC 2.1.1.196). Catalysed by precorrin-6B C5,15-methyltransferase / cobalt-precorrin-6B C5,C15-methyltransferase: cbiE (KM029_20925).
- Cobalt-precorrin 7 => Cobalt-precorrin 8. Cobalt-precorrin 7 + S-Adenosyl-L-methionine <=> Cobalt-precorrin 8 + S-Adenosyl-L-homocysteine (R07775, EC 2.1.1.289). Catalysed by precorrin-6B C5,15-methyltransferase / cobalt-precorrin-6B C5,C15-methyltransferase: cbiE.
- Cobyrinate => Cob(II)yrinate a,c diamide. Cobyrinate + 2 L-Glutamine + 2 ATP + 2 H2O <=> Cob(II)yrinate a,c diamide + 2 L-Glutamate + 2 ADP + 2 Orthophosphate (R05815, EC 6.3.5.11). Catalysed by cobyrinic acid a,c-diamide synthase: KM029_20960.
- Precorrin 2 => Precorrin 3A. S-Adenosyl-L-methionine + Precorrin 2 <=> S-Adenosyl-L-homocysteine + Precorrin 3A + H+ (R03948, EC 2.1.1.130). Catalysed by precorrin-2/cobalt-factor-2 C20-methyltransferase: cobI.
- Precorrin 6Y => Precorrin 8X. 2 S-Adenosyl-L-methionine + Precorrin 6Y <=> 2 S-Adenosyl-L-homocysteine + Precorrin 8X + CO2 (R05149, EC 2.1.1.132). Catalysed by precorrin-6B C5,15-methyltransferase / cobalt-precorrin-6B C5,C15-methyltransferase: cbiE.
- Hydrogenobyrinate => Hydrogenobyrinate a,c diamide. Hydrogenobyrinate + 2 L-Glutamine + 2 ATP + 2 H2O <=> Hydrogenobyrinate a,c diamide + 2 Orthophosphate + 2 L-Glutamate + 2 ADP (R05224, EC 6.3.5.9). Catalysed by cobyrinic acid a,c-diamide synthase: KM029_20960.
- Hydrogenobyrinate a,c diamide => Cob(II)yrinate a,c diamide. Hydrogenobyrinate a,c diamide + Cobalt ion + ATP + H2O <=> Cob(II)yrinate a,c diamide + Orthophosphate + ADP + H+ (R05227, EC 6.6.1.2). Catalysed by cobaltochelatase CobN: cobN (KM029_20975).
- Cob(I)yrinate a,c diamide => Adenosyl cobyrinate a,c diamide. Cob(I)yrinate a,c diamide + ATP <=> Adenosyl cobyrinate a,c diamide + Triphosphate (R05220, EC 2.5.1.17). Catalysed by cob(I)alamin adenosyltransferase: KM029_08720, KM029_12310, KM029_20965.
- Uroporphyrinogen I => Coproporphyrinogen I. Uroporphyrinogen I <=> Coproporphyrinogen I + 4 CO2 (R04972, EC 4.1.1.37). Catalysed by uroporphyrinogen decarboxylase: hemE.
- Protoporphyrin => Magnesium protoporphyrin. ATP + Protoporphyrin + Magnesium cation + H2O <=> ADP + Orthophosphate + Magnesium protoporphyrin + 2 H+ (R03877, EC 6.6.1.1). Catalysed by magnesium chelatase subunit D: KM029_20950; magnesium chelatase subunit I: KM029_24445.
- Chlorophyllide => Chlorophyll a. Chlorophyllide + Phytyl diphosphate <=> Chlorophyll a + Diphosphate (R06284, EC 2.5.1.62). Catalysed by chlorophyll/bacteriochlorophyll a synthase: KM029_20155.
- Bacteriochlorophyllide b => Geranylgeranyl bacteriochlorophyllide b. Bacteriochlorophyllide b + Geranylgeranyl diphosphate <=> Geranylgeranyl bacteriochlorophyllide b + Diphosphate (R11517, EC 2.5.1.133). Catalysed by chlorophyll/bacteriochlorophyll a synthase: KM029_20155.
- Bacteriochlorophyllide a => Geranylgeranyl bacteriochlorophyllide a. Geranylgeranyl diphosphate + Bacteriochlorophyllide a <=> Geranylgeranyl bacteriochlorophyllide a + Diphosphate (R11514, EC 2.5.1.133). Catalysed by chlorophyll/bacteriochlorophyll a synthase: KM029_20155.
- Chlorophyllide b => Chlorophyll b. Chlorophyllide b + Phytyl diphosphate <=> Chlorophyll b + Diphosphate (R09067, EC 2.5.1.62). Catalysed by chlorophyll/bacteriochlorophyll a synthase: KM029_20155.
- Heme => Heme O. Heme + H2O + trans,trans-Farnesyl diphosphate <=> Heme O + Diphosphate (R07411, EC 2.5.1.141). Catalysed by heme o synthase: cyoE (KM029_02460).
- Heme O => Heme A. Heme O + H2O + 2 Acceptor <=> Heme A + 2 Reduced acceptor (R07412, EC 1.17.99.9). Catalysed by heme a synthase: KM029_02455.
- Cob(I)alamin => Cobamide coenzyme. ATP + Cob(I)alamin <=> Triphosphate + Cobamide coenzyme (R01492, EC 2.5.1.17). Catalysed by cob(I)alamin adenosyltransferase: KM029_08720, KM029_12310, KM029_20965.
- L-Threonine O-3-phosphate => D-1-Aminopropan-2-ol O-phosphate. L-Threonine O-3-phosphate <=> D-1-Aminopropan-2-ol O-phosphate + CO2 (R06530, EC 4.1.1.81). Catalysed by threonine-phosphate decarboxylase: KM029_20885.
- Cobinamide => Adenosyl cobinamide. ATP + Cobinamide <=> Triphosphate + Adenosyl cobinamide (R07268, EC 2.5.1.17). Catalysed by cob(I)alamin adenosyltransferase: KM029_08720, KM029_12310, KM029_20965.

This pathway is Porphyrin metabolism - Flammeovirga kamogawensis.
KEGG pathway fka00860
Class: Metabolism > Metabolism of cofactors and vitamins

Modules complete in this genome
- Heme biosynthesis, plants and bacteria, glutamate => heme (M00121)
- Cobalamin biosynthesis, cobyrinate a,c-diamide => cobalamin (M00122)
